EMBL GEMs Runella zeae DSM 19591: Murein Biosynthesis
Organism: Runella zeae DSM 19591
13 reactions and 8 genes.
The model file names no subsystems; reactions are grouped by the subsystem or pathway that their identifiers have in BiGG, VMH, KEGG or MetaCyc, so a group may be only a fragment of its pathway.

reaction | equation | compartment | EC | gene rule | PMID
ACNPLYS: N-Acetylneuraminate pyruvate-lyase | N-Acetyl-D-mannosamine + H2O + Phosphoenolpyruvate → N-Acetylneuraminate + Phosphate | cytosol | 2.5.1.56 | WP_037327990.1 | -
MDDCP5pp: Murein D,D-carboxypeptidase (murein5p3p) (periplasm) | H2O + Two linked disacharide pentapeptide and tripeptide murein units (uncrosslinked, middle of chain) → D-Alanine + Two linked disacharide tetrapeptide and tripeptide murein units (uncrosslinked, middle of chain) | periplasm | 3.4.16.4 | WP_037327549.1 | -
MLDCP2Bpp: Murein L,D-carboxypeptidase (murein4p3p) (periplasm) | H2O + Two linked disacharide tetrapeptide and tripeptide murein units (uncrosslinked, middle of chain) → D-Alanine + Two linked disacharide tripeptide murein units (uncrosslinked, middle of chain) | periplasm | 3.4.17.13 | - | -
MPTG: Murein polymerizing transglycosylase | 2 Undecaprenyl-diphospho-N-acetylmuramoyl-(N-acetylglucosamine)-L-ala-D-glu-meso-2,6-diaminopimeloyl-D-ala-D-ala [cytosol] → 2 H+ [cytosol] + 2 Undecaprenyl diphosphate [cytosol] + Two linked disacharide pentapeptide murein units (uncrosslinked, middle of chain) [periplasm] | several | - | WP_028665749.1 or WP_028667805.1 or WP_028667986.1 or WP_051210665.1 | -
MCTP1App: Murein crosslinking transpeptidase 1A:(A2pm->D-ala) (periplasm) | Two linked disacharide pentapeptide murein units (uncrosslinked, middle of chain) → D-Alanine + Two disacharide linked murein units, pentapeptide crosslinked tetrapeptide (A2pm->D-ala) (middle of chain) | periplasm | - | WP_028666037.1 or WP_028667805.1 | -
MDDCP1pp: Murein D,D-carboxypeptidase (murein5px4p) (periplasm) | H2O + Two disacharide linked murein units, pentapeptide crosslinked tetrapeptide (A2pm->D-ala) (middle of chain) → D-Alanine + Two disacharide linked murein units, tetrapeptide corsslinked tetrapeptide (A2pm->D-ala) (middle of chain) | periplasm | 3.4.16.4 | WP_037327549.1 | -
MCTP1Bpp: Murein crosslinking transpeptidase 1B:(A2pm->A2pm) (periplasm) | Two linked disacharide pentapeptide murein units (uncrosslinked, middle of chain) → D-Alanyl-D-alanine + Two disacharide linked murein units, pentapeptide corsslinked tripeptide (A2pm->A2pm) (middle of chain) | periplasm | - | WP_028666037.1 or WP_028667805.1 | -
MDDCP3pp: Murein D,D-carboxypeptidase (murein5p5p) (periplasm) | H2O + Two linked disacharide pentapeptide murein units (uncrosslinked, middle of chain) → D-Alanine + Two linked disacharide pentapeptide and tetrapeptide murein units (uncrosslinked, middle of chain) | periplasm | 3.4.16.4 | WP_037327549.1 | -
MDDCP4pp: Murein D,D-carboxypeptidase (murein5p4p) (periplasm) | H2O + Two linked disacharide pentapeptide and tetrapeptide murein units (uncrosslinked, middle of chain) → D-Alanine + Two linked disacharide tetrapeptide murein units (uncrosslinked, middle of chain) | periplasm | 3.4.16.4 | WP_037327549.1 | -
MLDCP1Bpp: Murein L,D-carboxypeptidase (murein4p4p) (periplasm) | H2O + Two linked disacharide tetrapeptide murein units (uncrosslinked, middle of chain) → D-Alanine + Two linked disacharide tetrapeptide and tripeptide murein units (uncrosslinked, middle of chain) | periplasm | 3.4.17.13 | - | -
MPTG2: Murein polymerizing transglycosylase 2 (three linked units) | Undecaprenyl-diphospho-N-acetylmuramoyl-(N-acetylglucosamine)-L-ala-D-glu-meso-2,6-diaminopimeloyl-D-ala-D-ala [cytosol] + Two linked disacharide pentapeptide murein units (uncrosslinked, middle of chain) [periplasm] → H+ [cytosol] + Undecaprenyl diphosphate [cytosol] + Three linked disacharide pentapeptide murein units (uncrosslinked, middle of chain) [periplasm] | several | - | WP_028663629.1 or WP_028667805.1 or WP_051210665.1 | -
MCTP2App: Murein crosslinking transpeptidase 1A:(A2pm->D-ala) (periplasm) | Three linked disacharide pentapeptide murein units (uncrosslinked, middle of chain) → 2 D-Alanine + Three disacharide linked murein units (pentapeptide crosslinked tetrapeptide (A2pm->D-ala) tetrapeptide corsslinked tetrapeptide (A2pm->D-ala)) (middle of chain) | periplasm | - | WP_028666037.1 or WP_028667805.1 | -
MDDCP2pp: Murein D,D-carboxypeptidase (murein5px4px4p) (periplasm) | H2O + Three disacharide linked murein units (pentapeptide crosslinked tetrapeptide (A2pm->D-ala) tetrapeptide corsslinked tetrapeptide (A2pm->D-ala)) (middle of chain) → D-Alanine + Three disacharide linked murein units (tetrapeptide crosslinked tetrapeptide (A2pm->D-ala) & tetrapeptide corsslinked tetrapeptide (A2pm->D-ala)) (middle of chain) | periplasm | 3.4.16.4 | WP_037327549.1 | -